Phosphatidylcholine biosynthesis in Thecamonas trahens ATCC 50062

Class: Phospholipid metabolism. Proteins placed by automatic annotation (unreviewed entries).

Member: phosphatidylethanolamine N-methyltransferase (EC 2.1.1.17); phosphatidyl-N-methylethanolamine N-methyltransferase (EC 2.1.1.71). Genes: AMSG_03782 (A0A0L0D7R6)
  a 1,2-diacyl-sn-glycero-3-phosphoethanolamine + S-adenosyl-L-methionine = a 1,2-diacyl-sn-glycero-3-phospho-N-methylethanolamine + S-adenosyl-L-homocysteine + H(+) [RHEA:11164]
  a 1,2-diacyl-sn-glycero-3-phospho-N-methylethanolamine + S-adenosyl-L-methionine = a 1,2-diacyl-sn-glycero-3-phospho-N,N-dimethylethanolamine + S-adenosyl-L-homocysteine + H(+) [RHEA:32735]
  a 1,2-diacyl-sn-glycero-3-phospho-N,N-dimethylethanolamine + S-adenosyl-L-methionine = a 1,2-diacyl-sn-glycero-3-phosphocholine + S-adenosyl-L-homocysteine + H(+) [RHEA:32739]
Other members. Genes: AMSG_10733 (A0A0L0DSY9), AMSG_12442 (A0A0L0DU83)
